EMBL GEMs Granulosicoccus antarcticus IMCC3135: Inorganic Ion Transport and Metabolism
Organism: Granulosicoccus antarcticus IMCC3135
33 reactions and 39 genes.
The model file names no subsystems; reactions are grouped by the subsystem or pathway that their identifiers have in BiGG, VMH, KEGG or MetaCyc, so a group may be only a fragment of its pathway.

1. Arsenate reductase, EC 1.20.4.1
   Arsenate + 2 Reduced glutathione → Arsenite + Oxidized glutathione + H2O  (cytosol)

2. Calcium / sodium antiporter (1:1)
   Calcium [cytosol] + Sodium [periplasm] ⇌ Sodium [cytosol] + Calcium [periplasm]
   Genes: WP_088919820.1

3. Chloride transport out via proton antiport (2:1) (periplasm)
   H+ [cytosol] + 2 Chloride [periplasm] → 2 Chloride [cytosol] + H+ [periplasm]

4. Cuprous Oxidase (Cu+1), EC 1.16.3
   4 Cu+ + 4 H+ + O2 → 4 Cu2+ + 2 H2O  (periplasm)
   Genes: WP_088918578.1

5. Enterochelin Esterase, EC 3.1.1
   Enterochelin + 3 H2O → 3 2,3-dihydroxybenzoylserine + 3 H+  (cytosol)
   Genes: WP_088916547.1

6. FMNH2-dependent monooxygenase, EC 1.14.14.5
   Reduced FMN + Isethionic acid + O2 → FMN + Glycolaldehyde + H+ + H2O + Sulfite  (cytosol)
   Genes: WP_088917900.1

7. FMNH2-dependent monooxygenase (methanesulfonate), EC 1.14.14.5
   Reduced FMN + Methanesulfonate + O2 → Formaldehyde + FMN + H+ + H2O + Sulfite  (cytosol)
   Genes: WP_088917900.1

8. FMNH2-dependent monooxygenase (ethanesulfonate)
   Ethanesulfonate + Reduced FMN + O2 → Acetaldehyde + FMN + H+ + H2O + Sulfite  (cytosol)
   Genes: WP_088917900.1

9. FMNH2-dependent monooxygenase (butanesulfonate), EC 1.14.14.5
   Butanesulfonate + Reduced FMN + O2 → Butanal + FMN + H+ + H2O + Sulfite  (cytosol)
   Genes: WP_088917900.1

10. FMNH2-dependent monooxygenase (sulfoacetate)
   Reduced FMN + O2 + Sulfoacetate → FMN + Glyoxylate + H+ + H2O + Sulfite  (cytosol)
   Genes: WP_088917900.1

11. Iron (II) transport via ABC system (periplasm)
   ATP [cytosol] + H2O [cytosol] + Fe2+ [periplasm] → ADP [cytosol] + Fe2+ [cytosol] + H+ [cytosol] + Phosphate [cytosol]
   Genes: WP_088915997.1 or WP_088920035.1 or WP_088922024.1

12. Iron (II) transport in via proton symport (periplasm)
   Fe2+ [periplasm] + H+ [periplasm] → Fe2+ [cytosol] + H+ [cytosol]
   Genes: WP_088918774.1

13. Enterochelin transport (secretion periplasm)
   Enterochelin [periplasm] + H+ [periplasm] → H+ [cytosol] + Enterochelin [extracellular space]
   Genes: WP_088916918.1 or WP_088919120.1

14. Ferroxidase, EC 1.16.3.1
   4 Fe2+ + 4 H+ + O2 → 4 Fe3+ + 2 H2O  (periplasm)
   Genes: WP_088918578.1

15. Iron (III) transport via ABC system (periplasm to cytoplasm), EC 3.6.3.30
   ATP [cytosol] + H2O [cytosol] + Fe3+ [periplasm] → ADP [cytosol] + Fe3+ [cytosol] + H+ [cytosol] + Phosphate [cytosol]
   Genes: WP_088917816.1 and WP_088917817.1 and WP_088917862.1

16. Ferrioxamine Fe III reduction and offloading
   Reduced riboflavin + 2 Ferrioxamine-E-fe → 2 Fe2+ + 2 H+ + Riboflavin + 2 Ferrioxamine-E  (cytosol)

17. Magnesium (Mg+2) ABC transporter (ubtake, periplasm), EC 3.6.3.2
   ATP [cytosol] + H2O [cytosol] + Magnesium [periplasm] → ADP [cytosol] + H+ [cytosol] + Magnesium [cytosol] + Phosphate [cytosol]
   Genes: WP_088920767.1

18. Manganese Mn2 transport via ABC system periplasm, EC 3.6.3.35
   ATP [cytosol] + H2O [cytosol] + Mn2+ [periplasm] → ADP [cytosol] + H+ [cytosol] + Mn2+ [cytosol] + Phosphate [cytosol]
   Genes: WP_088917818.1 and WP_088917819.1 and WP_088921813.1 and WP_088921814.1

19. Sodium proton antiporter (H:NA is 2) (periplasm)
   Sodium [cytosol] + 2 H+ [periplasm] → 2 H+ [cytosol] + Sodium [periplasm]
   Genes: WP_088920659.1

20. Sodium transport out via proton antiport (cytoplasm to periplasm)
   Sodium [cytosol] + H+ [periplasm] → H+ [cytosol] + Sodium [periplasm]
   Genes: WP_088916926.1 or WP_088917127.1 or WP_088918969.1 or WP_088919732.1 or WP_088921697.1

21. Ammonia reversible transport (periplasm)
   Ammonium [periplasm] ⇌ Ammonium [cytosol]
   Genes: none (spontaneous)

22. Nickle (Ni+2) transport out via proton antiport (periplasm)
   Nickel [cytosol] + H+ [periplasm] → H+ [cytosol] + Nickel [periplasm]

23. Nitrate transport in via nitrite antiport (periplasm)
   Nitrite [cytosol] + Nitrate [periplasm] → Nitrate [cytosol] + Nitrite [periplasm]
   Genes: WP_088918749.1

24. NO transport (diffusion)
   Nitric oxide [periplasm] ⇌ Nitric oxide [cytosol]
   Genes: none (spontaneous)

25. O2 transport via diffusion (periplasm)
   O2 [periplasm] ⇌ O2 [cytosol]
   Genes: none (spontaneous)

26. Phosphate transport via ABC system (uptake, periplasm), EC 3.6.3.27
   ATP [cytosol] + H2O [cytosol] + Phosphate [periplasm] → ADP [cytosol] + H+ [cytosol] + 2 Phosphate [cytosol]
   Genes: WP_088916451.1 and WP_088916452.1 and WP_088916453.1 and WP_088921670.1

27. Salmochelin S4 Fe III transport via ABC system periplasm
   ATP [cytosol] + H2O [cytosol] + Salmochelin-S4-Fe-III [periplasm] → ADP [cytosol] + H+ [cytosol] + Phosphate [cytosol] + Salmochelin-S4-Fe-III [cytosol]

28. Salmochelin S4 Fe III reduction Fe III unloading
   Reduced riboflavin + 2 Salmochelin-S4-Fe-III → 2 Fe2+ + 2 H+ + Riboflavin + 2 Salmochelin-S4  (cytosol)

29. Salmochelin S4 transport secretion periplasm
   H+ [periplasm] + Salmochelin-S4 [periplasm] → H+ [cytosol] + Salmochelin-S4 [extracellular space]

30. Sulfate transport in via proton symport (periplasm to cytoplasm)
   H+ [periplasm] + Sulfate [periplasm] → H+ [cytosol] + Sulfate [cytosol]
   Genes: WP_088917964.1

31. Zinc (Zn+2) transport via ABC system (periplasm), EC 3.6.3.5
   ATP [cytosol] + H2O [cytosol] + Zinc [periplasm] → ADP [cytosol] + H+ [cytosol] + Phosphate [cytosol] + Zinc [cytosol]
   Genes: (WP_088916077.1 and WP_088916079.1 and WP_088921636.1) or (WP_088916079.1 and WP_088918471.1 and WP_088921636.1)

32. Potassium transport in via proton symport (periplasm)
   H+ [periplasm] + Potassium [periplasm] → H+ [cytosol] + Potassium [cytosol]
   Genes: WP_088916488.1 or (WP_088916488.1 and WP_088921712.1)

33. Potassium transport out via proton antiport (periplasm)
   Potassium [cytosol] + H+ [periplasm] → H+ [cytosol] + Potassium [periplasm]
   Genes: WP_088916926.1 or WP_088917127.1 or WP_088917824.1 or WP_088918969.1 or WP_088920834.1 or WP_088921048.1